Guanine degradation in Mycobacteroides chelonae

Class: Purine metabolism. Proteins placed by automatic annotation (unreviewed entries).

Other members. Genes: BKG84_24210 (A0A1S1LVM8)
